Organism: Mycobacterium syngnathidarum. Proteins placed by automatic annotation (unreviewed entries).

Sub-pathway: (S)-tetrahydrodipicolinate from L-aspartate
Step 1 of 4: aspartate kinase (EC 2.7.2.4). Genes: BKG61_03995 (A0A1S1KFS0)
  L-aspartate + ATP = 4-phospho-L-aspartate + ADP [RHEA:23776]
Step 2 of 4: aspartate-semialdehyde dehydrogenase (EC 1.2.1.11). Genes: asd (BKG61_04000, A0A1S1KPE8)
  L-aspartate 4-semialdehyde + phosphate + NADP(+) = 4-phospho-L-aspartate + NADPH + H(+) [RHEA:24284]
Step 3 of 4: 4-hydroxy-tetrahydrodipicolinate synthase (EC 4.3.3.7). Genes: dapA (BKG61_05940, A0A1Q9W6U3)
  L-aspartate 4-semialdehyde + pyruvate = (2S,4S)-4-hydroxy-2,3,4,5-tetrahydrodipicolinate + H2O + H(+) [RHEA:34171]
Step 4 of 4: 4-hydroxy-tetrahydrodipicolinate reductase (EC 1.17.1.8). Genes: dapB (BKG61_06035, A0A1S1KIQ7)
  (S)-2,3,4,5-tetrahydrodipicolinate + NADP(+) + H2O = (2S,4S)-4-hydroxy-2,3,4,5-tetrahydrodipicolinate + NADPH + H(+) [RHEA:35331]
  (S)-2,3,4,5-tetrahydrodipicolinate + NAD(+) + H2O = (2S,4S)-4-hydroxy-2,3,4,5-tetrahydrodipicolinate + NADH + H(+) [RHEA:35323]

Sub-pathway: LL-2,6-diaminopimelate from (S)-tetrahydrodipicolinate (succinylase route)
Step 1 of 3: 2,3,4,5-tetrahydropyridine-2,6-dicarboxylate N-succinyltransferase (EC 2.3.1.117). Genes: dapD (BKG61_16355, A0A1S1K1F7)
  (S)-2,3,4,5-tetrahydrodipicolinate + succinyl-CoA + H2O = (S)-2-succinylamino-6-oxoheptanedioate + CoA [RHEA:17325]

Sub-pathway: DL-2,6-diaminopimelate from LL-2,6-diaminopimelate
Step 1 of 1: diaminopimelate epimerase (EC 5.1.1.7). Genes: dapF (BKG61_05790, A0A1S1KPB1)
  (2S,6S)-2,6-diaminopimelate = meso-2,6-diaminopimelate [RHEA:15393]

Sub-pathway: L-lysine from DL-2,6-diaminopimelate
Step 1 of 1: diaminopimelate decarboxylase (EC 4.1.1.20). Genes: lysA (BKG61_26880, A0A1Q9WBD5)
  meso-2,6-diaminopimelate + H(+) = L-lysine + CO2 [RHEA:15101]

Pathway: L-lysine biosynthesis via DAP pathway (amino-acid biosynthesis) in Mycobacterium syngnathidarum.
